# Hars1
Organism: Rattus norvegicus (translated from human by orthology)
Evidence: text mining, prediction, high-throughput screens or automatic expansion of pathway diagrams; not curated as such by hand
Identifier: A0A8J8YFS5

Text-mined or predicted regulation:
- Transcription factors without a cited paper, each regulates transcription of Hars1: Egr1 [ENCODE-proximal]